(R)-pantothenate biosynthesis in Candidatus Chloroploca asiatica

Class: Cofactor biosynthesis. Proteins placed by automatic annotation (unreviewed entries).

Sub-pathway: (R)-pantoate from 3-methyl-2-oxobutanoate
Step 1 of 2: 3-methyl-2-oxobutanoate hydroxymethyltransferase (EC 2.1.2.11). Genes: panB (A9Q02_04465, A0A2H3KV06)
  (6R)-5,10-methylene-5,6,7,8-tetrahydrofolate + 3-methyl-2-oxobutanoate + H2O = 2-dehydropantoate + (6S)-5,6,7,8-tetrahydrofolate [RHEA:11824]
Step 2 of 2: 2-dehydropantoate 2-reductase (EC 1.1.1.169). Genes: A9Q02_10385 (A0A2H3KPL8), A9Q02_10020 (A0A2H3KPU2), A9Q02_05120 (A0A2H3KTU1)
  (R)-pantoate + NADP(+) = 2-dehydropantoate + NADPH + H(+) [RHEA:16233]

Sub-pathway: (R)-pantothenate from (R)-pantoate and beta-alanine
Step 1 of 1: pantoate--beta-alanine ligase (AMP-forming) (EC 6.3.2.1). Genes: panC (A9Q02_04470, A0A2H3KIR4)
  (R)-pantoate + beta-alanine + ATP = (R)-pantothenate + AMP + diphosphate + H(+) [RHEA:10912]
